Organism: Delftia acidovorans SPH-1. Proteins placed by automatic annotation (unreviewed entries).

Sub-pathway: succinyl-CoA from propanoyl-CoA
Step 1 of 3: propionyl-CoA carboxylase (EC 6.4.1.3). Genes: Daci_3756 (A9C2N9)
  propanoyl-CoA + hydrogencarbonate + ATP = (S)-methylmalonyl-CoA + ADP + phosphate + H(+) [RHEA:23720]

Pathway: propanoyl-CoA degradation (metabolic intermediate metabolism) in Delftia acidovorans SPH-1.
